Regulon: Sevir.5G429500 targets
Species: Setaria viridis
Database: PlantRegMap
Method: promoter motif matches that lie in conserved elements or pass the FunTFBS conservation filter

Targets with a functional binding site (FunTFBS) (24):
Sevir.1G192400, Sevir.1G192800, Sevir.1G357000, Sevir.1G358600, Sevir.1G365400, Sevir.2G157100, Sevir.2G194400, Sevir.2G208400, Sevir.2G246700, Sevir.3G028500, Sevir.3G340800, Sevir.4G154500, Sevir.4G287700, Sevir.5G057900, Sevir.6G069300, Sevir.6G159900, Sevir.6G247200, Sevir.7G046300, Sevir.7G099400, Sevir.8G004400, Sevir.9G219600, Sevir.9G485800, Sevir.9G508900, Sevir.9G543000

Targets with a motif in a conserved element (108):
Sevir.7G268000, Sevir.9G492400, Sevir.1G200700, Sevir.2G248200, Sevir.7G316300, Sevir.9G169000, Sevir.5G145100, Sevir.4G181600, Sevir.2G388200, Sevir.9G276800, Sevir.5G108300, Sevir.9G329100, Sevir.1G262400, Sevir.5G431400, Sevir.8G035700, Sevir.5G226900, Sevir.7G316400, Sevir.5G301000, Sevir.3G203800, Sevir.2G162700, Sevir.9G567400, Sevir.1G163900, Sevir.2G226100, Sevir.5G320400, Sevir.6G050800,
Sevir.4G225900, Sevir.6G213600, Sevir.9G429400, Sevir.7G272900, Sevir.4G123200, Sevir.5G341600, Sevir.5G176800, Sevir.9G493300, Sevir.3G231100, Sevir.5G196300, Sevir.6G157500, Sevir.9G505300, Sevir.9G161100, Sevir.6G219900, Sevir.7G284200, Sevir.9G348200, Sevir.5G151300, Sevir.9G324000, Sevir.5G086100, Sevir.4G148100, Sevir.1G217400, Sevir.9G291400, Sevir.5G259400, Sevir.5G440800, Sevir.7G276500,
Sevir.1G330000, Sevir.4G083900, Sevir.5G054300, Sevir.1G013300, Sevir.1G076000, Sevir.6G157800, Sevir.5G464800, Sevir.5G386900, Sevir.5G438500, Sevir.5G398300, Sevir.3G127400, Sevir.2G106800, Sevir.1G027200, Sevir.7G184300, Sevir.9G517500, Sevir.5G122300, Sevir.5G193800, Sevir.5G154500, Sevir.1G096700, Sevir.7G212800, Sevir.7G123700, Sevir.7G123600, Sevir.9G339100, Sevir.5G115700, Sevir.3G409000,
Sevir.7G039200, Sevir.2G234100, Sevir.2G443800, Sevir.1G062400, Sevir.1G334000, Sevir.2G221000, Sevir.3G331200, Sevir.9G336500, Sevir.9G536800, Sevir.8G003300, Sevir.9G230600, Sevir.3G004800, Sevir.9G533500, Sevir.2G444400, Sevir.2G391300, Sevir.2G001900, Sevir.1G059600, Sevir.7G197300, Sevir.4G043400, Sevir.1G265600, Sevir.4G236100, Sevir.4G166200, Sevir.2G305100, Sevir.5G034800, Sevir.5G391000,
Sevir.2G307500, Sevir.2G287000, Sevir.2G294700, Sevir.8G058000, Sevir.4G167600, Sevir.2G240400, Sevir.3G069800, Sevir.2G396900
